A KEGG organism pathway
Organism: Delphinapterus leucas (beluga whale) (Eukaryotes > Animals > Mammals > Artiodactyla)
The steps and any description are KEGG's general ones. This genome's genes are matched to them by orthology.

Reactions
L-Tyrosine => L-Tyrosyl-tRNA(Tyr). ATP + L-Tyrosine + tRNA(Tyr) <=> AMP + Diphosphate + L-Tyrosyl-tRNA(Tyr) (R02918, EC 6.1.1.1). Catalysed by tyrosyl-tRNA synthetase: YARS1 (111175528), YARS2 (111176901).
L-Alanine => L-Alanyl-tRNA. ATP + L-Alanine + tRNA(Ala) <=> AMP + Diphosphate + L-Alanyl-tRNA (R03038, EC 6.1.1.7). Catalysed by alanyl-tRNA synthetase: AARS2 (111178874), AARS1 (111179526).
L-Arginine => L-Arginyl-tRNA(Arg). ATP + L-Arginine + tRNA(Arg) <=> AMP + Diphosphate + L-Arginyl-tRNA(Arg) (R03646, EC 6.1.1.19). Catalysed by arginyl-tRNA synthetase: RARS2 (111163526), RARS1 (111185496).
L-Asparagine => L-Asparaginyl-tRNA(Asn). ATP + L-Asparagine + tRNA(Asn) <=> AMP + Diphosphate + L-Asparaginyl-tRNA(Asn) (R03648, EC 6.1.1.22). Catalysed by asparaginyl-tRNA synthetase: NARS1 (111180230), NARS2 (111184916).
L-Asparaginyl-tRNA(Asn) => L-Aspartyl-tRNA(Asn). L-Asparaginyl-tRNA(Asn) + L-Glutamate + Orthophosphate + ADP <=> L-Aspartyl-tRNA(Asn) + L-Glutamine + ATP + H2O (R04212, EC 6.3.5.6). Catalysed by aspartyl-tRNA(Asn)/glutamyl-tRNA(Gln) amidotransferase subunit A: QRSL1 (111164137); aspartyl-tRNA(Asn)/glutamyl-tRNA(Gln) amidotransferase subunit B: GATB (111187757); aspartyl-tRNA(Asn)/glutamyl-tRNA(Gln) amidotransferase subunit C: GATC (111162634).
L-Cysteine => L-Cysteinyl-tRNA(Cys). ATP + L-Cysteine + tRNA(Cys) <=> AMP + Diphosphate + L-Cysteinyl-tRNA(Cys) (R03650, EC 6.1.1.16). Catalysed by cysteinyl-tRNA synthetase: CARS2 (111176380), CARS1 (111183617).
L-Glutamine => Glutaminyl-tRNA. ATP + L-Glutamine + tRNA(Gln) <=> AMP + Diphosphate + Glutaminyl-tRNA (R03652, EC 6.1.1.18). Catalysed by glutaminyl-tRNA synthetase: QARS1 (111174410).
Glutaminyl-tRNA => L-Glutamyl-tRNA(Gln). Glutaminyl-tRNA + L-Glutamate + Orthophosphate + ADP <=> L-Glutamyl-tRNA(Gln) + L-Glutamine + ATP + H2O (R03905, EC 6.3.5.7). Catalysed by aspartyl-tRNA(Asn)/glutamyl-tRNA(Gln) amidotransferase subunit A: QRSL1; aspartyl-tRNA(Asn)/glutamyl-tRNA(Gln) amidotransferase subunit B: GATB; aspartyl-tRNA(Asn)/glutamyl-tRNA(Gln) amidotransferase subunit C: GATC.
Glycine => Glycyl-tRNA(Gly). ATP + Glycine + tRNA(Gly) <=> AMP + Diphosphate + Glycyl-tRNA(Gly) (R03654, EC 6.1.1.14). Catalysed by glycyl-tRNA synthetase: GARS1 (111180046).
L-Histidine => L-Histidyl-tRNA(His). ATP + L-Histidine + tRNA(His) <=> AMP + Diphosphate + L-Histidyl-tRNA(His) (R03655, EC 6.1.1.21). Catalysed by histidyl-tRNA synthetase: HARS1 (111182546), HARS2 (111182547).
L-Isoleucine => L-Isoleucyl-tRNA(Ile). ATP + L-Isoleucine + tRNA(Ile) <=> AMP + Diphosphate + L-Isoleucyl-tRNA(Ile) (R03656, EC 6.1.1.5). Catalysed by isoleucyl-tRNA synthetase: IARS1 (111169917), IARS2 (111177485).
L-Leucine => L-Leucyl-tRNA. ATP + L-Leucine + tRNA(Leu) <=> AMP + Diphosphate + L-Leucyl-tRNA (R03657, EC 6.1.1.4). Catalysed by leucyl-tRNA synthetase: LARS2 (111174489), LARS1 (111183052).
L-Lysine => L-Lysyl-tRNA. ATP + L-Lysine + tRNA(Lys) <=> AMP + Diphosphate + L-Lysyl-tRNA (R03658, EC 6.1.1.6). Catalysed by lysyl-tRNA synthetase, class II: KARS1 (111179496).
L-Methionine => L-Methionyl-tRNA. ATP + L-Methionine + tRNA(Met) <=> AMP + Diphosphate + L-Methionyl-tRNA (R03659, EC 6.1.1.10). Catalysed by methionyl-tRNA synthetase: MARS2 (111171698), MARS1 (111173837).
L-Methionyl-tRNA + 10-Formyltetrahydrofolate <=> Tetrahydrofolate + N-Formylmethionyl-tRNA (R03940, EC 2.1.2.9). Catalysed by methionyl-tRNA formyltransferase: MTFMT (111177719).
L-Phenylalanine => L-Phenylalanyl-tRNA(Phe). ATP + L-Phenylalanine + tRNA(Phe) <=> AMP + Diphosphate + L-Phenylalanyl-tRNA(Phe) (R03660, EC 6.1.1.20). Catalysed by phenylalanyl-tRNA synthetase alpha chain: FARSA (111166673), FARS2 (111181328); phenylalanyl-tRNA synthetase beta chain: FARSB (111171870).
L-Proline => L-Prolyl-tRNA(Pro). ATP + L-Proline + tRNA(Pro) <=> AMP + Diphosphate + L-Prolyl-tRNA(Pro) (R03661, EC 6.1.1.15). Catalysed by prolyl-tRNA synthetase: PARS2 (111175850); bifunctional glutamyl/prolyl-tRNA synthetase: EPRS1 (111177482).
L-Serine => L-Seryl-tRNA(Ser). ATP + L-Serine + tRNA(Ser) <=> AMP + Diphosphate + L-Seryl-tRNA(Ser) (R03662, EC 6.1.1.11). Catalysed by seryl-tRNA synthetase: SARS1 (111180083), SARS2 (111180878).
L-Threonine => L-Threonyl-tRNA(Thr). ATP + L-Threonine + tRNA(Thr) <=> AMP + Diphosphate + L-Threonyl-tRNA(Thr) (R03663, EC 6.1.1.3). Catalysed by threonyl-tRNA synthetase: TARS3 (111164687), TARS2 (111169756), TARS1 (111187765).
L-Tryptophan => L-Tryptophanyl-tRNA(Trp). ATP + L-Tryptophan + tRNA(Trp) <=> AMP + Diphosphate + L-Tryptophanyl-tRNA(Trp) (R03664, EC 6.1.1.2). Catalysed by tryptophanyl-tRNA synthetase: WARS1 (111176080), WARS2 (111179965).
L-Valine => L-Valyl-tRNA(Val). ATP + L-Valine + tRNA(Val) <=> AMP + Diphosphate + L-Valyl-tRNA(Val) (R03665, EC 6.1.1.9). Catalysed by valyl-tRNA synthetase: VARS1 (111170688), VARS2 (111170694).
L-Aspartate => L-Aspartyl-tRNA(Asp). tRNA(Asp) + L-Aspartate + ATP <=> L-Aspartyl-tRNA(Asp) + Diphosphate + AMP (R05577, EC 6.1.1.12). Catalysed by aspartyl-tRNA synthetase: DARS2 (111170258); aspartyl-tRNA synthetase: DARS1 (111172716).
L-Glutamate => L-Glutamyl-tRNA(Glu). tRNA(Glu) + L-Glutamate + ATP <=> L-Glutamyl-tRNA(Glu) + Diphosphate + AMP (R05578, EC 6.1.1.17). Catalysed by glutamyl-tRNA synthetase: 111167849, EARS2 (111182241); bifunctional glutamyl/prolyl-tRNA synthetase: EPRS1.
L-Serine => L-Seryl-tRNA(Sec). ATP + L-Serine + tRNA(Sec) <=> AMP + Diphosphate + L-Seryl-tRNA(Sec) (R08218, EC 6.1.1.11). Catalysed by seryl-tRNA synthetase: SARS1, SARS2.
L-Seryl-tRNA(Sec) => O-Phosphoseryl-tRNA(Sec). L-Seryl-tRNA(Sec) + ATP <=> O-Phosphoseryl-tRNA(Sec) + ADP (R08223, EC 2.7.1.164). Catalysed by O-phosphoseryl-tRNA(Sec) kinase: PSTK (111172228).
O-Phosphoseryl-tRNA(Sec) => L-Selenocysteinyl-tRNA(Sec). O-Phosphoseryl-tRNA(Sec) + Selenophosphoric acid + H2O <=> L-Selenocysteinyl-tRNA(Sec) + 2 Orthophosphate (R08224, EC 2.9.1.2). Catalysed by O-phospho-L-seryl-tRNASec:L-selenocysteinyl-tRNA synthase: SEPSECS (111170950).

Other genes on the map
B6K20_mgt08 (31412981): tRNA Ala [K14218]
B6K20_mgt16 (31413003): tRNA Arg [K14219]
B6K20_mgt09 (31412982): tRNA Asn [K14220]
B6K20_mgt13 (31412986): tRNA Asp [K14221]
B6K20_mgt10 (31412983): tRNA Cys [K14222]
B6K20_mgt05 (31412978): tRNA Gln [K14223]
B6K20_mgt20 (31413007): tRNA Glu [K14224]
B6K20_mgt15 (31413002): tRNA Gly [K14225]
B6K20_mgt17 (31413005): tRNA His [K14226]
B6K20_mgt04 (31412996): tRNA Ile [K14227]
B6K20_mgt03 (31412976): tRNA Leu [K14228]
B6K20_mgt14 (31412999): tRNA Lys [K14229]
B6K20_mgt06 (31412979): tRNA Met [K14230]
B6K20_mgt01 (31412972): tRNA Phe [K14231]
B6K20_mgt22 (31412995): tRNA Pro [K14232]
B6K20_mgt12 (31412998): tRNA Ser [K14233]
B6K20_mgt21 (31413008): tRNA Thr [K14234]
B6K20_mgt07 (31412997): tRNA Trp [K14235]
B6K20_mgt11 (31412984): tRNA Tyr [K14236]

The pathway described above: Aminoacyl-tRNA biosynthesis - Delphinapterus leucas (beluga whale)
KEGG pathway dle00970
Class: Genetic Information Processing > Translation
